Organism: Bradyrhizobium ivorense. Proteins placed by automatic annotation (unreviewed entries).

Member: cytochrome-c oxidase (EC 7.1.1.9). Genes: fixN_1 (CI1B_30290, A0A508T868), fixN_2 (CI1B_45410, A0A508TBP2), ctaD (CI1B_49790, A0A508TE93), fixN_3 (CI1B_63460, A0A508TPZ1), coxN (CI1B_69190, A0A508TSC1)
  4 Fe(II)-[cytochrome c] + O2 + 8 H(+)(in) = 4 Fe(III)-[cytochrome c] + 2 H2O + 4 H(+)(out) [RHEA:11436]
Other members. Genes: fixP_1 (CI1B_30260, A0A508T611), fixP_2 (CI1B_45380, A0A508TDP2), fixP_3 (CI1B_63430, A0A508TQ55)

Pathway: oxidative phosphorylation (energy metabolism) in Bradyrhizobium ivorense.
